Organism: Candidatus Moranella endobia PCVAL, genome GCF_000364725.1 (Gammaproteobacteria); 4 of 12 orthologous groups of one pathway present.

- CarA, Carbamoylphosphate synthase small subunit (COG0505; EC 6.3.5.5): MPC_RS01895 (WP_101674152.1, 381 aa)
- CarB, Carbamoylphosphate synthase large subunit (COG0458; EC 6.3.5.5): MPC_RS01890 (WP_013975490.1, 1074 aa)
- ArgF, Ornithine carbamoyltransferase (COG0078; EC 2.1.3.3): MPC_RS01415 (WP_013975815.1, 339 aa)
- ArgH, Argininosuccinate lyase (COG0165; EC 4.3.2.1): MPC_RS00600 (WP_013975675.1, 465 aa)
Not found in this genome: ArgA (COG1246), ArgJ (COG1364), ArgB (COG0548), ArgC (COG0002), ArgD (COG0160), ArgD (COG4992), ArgE (COG0624), ArgG (COG0137)

Pathway or system: Arginine biosynthesis.
